# Peroxisome - Gordonia polyisoprenivorans
KEGG pathway gpo04146
Organism: Gordonia polyisoprenivorans (Prokaryotes > Bacteria > Actinomycetota > Gordonia)
Genes are placed on KEGG's reference pathway by orthology. The organism may not use every step.
Class: Cellular Processes > Transport and catabolism

Genes:
* amacr (GPOL_c25180): alpha-methylacyl-CoA racemase [K01796; EC 5.1.99.4]
* mcr (GPOL_c36450): alpha-methylacyl-CoA racemase Mcr [K01796; EC 5.1.99.4]
* GPOL_c10560: acyl-CoA oxidase [K00232; EC 1.3.3.6]
* GPOL_c00650: putative fatty-acid--CoA ligase [K01897; EC 6.2.1.3]
* GPOL_c08760: putative long-chain-fatty-acid--CoA ligase [K01897; EC 6.2.1.3]
* GPOL_c08790: putative long-chain-fatty-acid--CoA ligase [K01897; EC 6.2.1.3]
* GPOL_c15600: putative fatty-acid--CoA ligase [K01897; EC 6.2.1.3]
* GPOL_c18870: putative long-chain-fatty-acid--CoA ligase [K01897; EC 6.2.1.3]
* lcfB1 (GPOL_c24340): long-chain-fatty-acid--CoA ligase LcfB [K01897; EC 6.2.1.3]
* lcfB2 (GPOL_c28040): long-chain-fatty-acid--CoA ligase LcfB [K01897; EC 6.2.1.3]
* GPOL_c38080: putative long-chain-fatty-acid--CoA ligase [K01897; EC 6.2.1.3]
* GPOL_c40340: putative long-chain-fatty-acid--CoA ligase [K01897; EC 6.2.1.3]
* nudC (GPOL_c33570): NADH pyrophosphatase NudC [K03426; EC 3.6.1.22]
* icd (GPOL_c24630): isocitrate dehydrogenase [NADP] Icd [K00031; EC 1.1.1.42]
* yngG (GPOL_c32630): hydroxymethylglutaryl-CoA lyase YngG [K01640; EC 4.1.3.4]
* katA (GPOL_c46020): catalase KatA [K03781; EC 1.11.1.6]
* sodC (GPOL_c08150): superoxide dismutase (Cu-Zn) [K04565; EC 1.15.1.1]
* sodA (GPOL_c03380): superoxide dismutase SodA [K04564; EC 1.15.1.1]
